Pathway: Toluene degradation - Mycolicibacterium fortuitum
KEGG pathway mft00623
Organism: Mycolicibacterium fortuitum (Prokaryotes > Bacteria > Actinomycetota > Mycolicibacterium)
Derived from the reference map by orthology, which does not show that the pathway is active here.
Class: Metabolism > Xenobiotics biodegradation and metabolism

[Reactions]
  Benzyl alcohol => Benzaldehyde. Benzyl alcohol + NAD+ <=> Benzaldehyde + NADH + H+ (R01763, EC 1.1.1.90). Catalysed by aryl-alcohol dehydrogenase: XA26_20320.
  3-Chloro-2-methyldienelactone => 3-Chloro-2-methylmaleylacetate. 3-Chloro-2-methyldienelactone + H2O <=> 3-Chloro-2-methylmaleylacetate (R09220, EC 3.1.1.45). Catalysed by carboxymethylenebutenolidase: XA26_24250.
  2-Chloro-5-methyl-cis-dienelactone => 2-Chloro-5-methylmaleylacetate. 2-Chloro-5-methyl-cis-dienelactone + H2O <=> 2-Chloro-5-methylmaleylacetate (R09222, EC 3.1.1.45). Catalysed by carboxymethylenebutenolidase: XA26_24250.
